Vesicle trafficking > post-Golgi trafficking > vesicle tethering > RAB-GTPase activation
Solanum lycopersicum, MapMan bin assignment (PLAZA 5.0)

Identifier: 22.3.4.2
Parent bin: Vesicle trafficking > post-Golgi trafficking > vesicle tethering
Child terms with annotated genes: Vesicle trafficking > post-Golgi trafficking > vesicle tethering > RAB-GTPase activation > RAB-GTPase-activating protein (RAB-GAP) (22)

Vesicle trafficking > post-Golgi trafficking > vesicle tethering > RAB-GTPase activation > RAB-GTPase-activating protein (RAB-GAP) (22):
- LOC101243683 (rab GTPase-activating protein 22)
- LOC101244685 (rab3 GTPase-activating protein non-catalytic subunit)
- LOC101250774 (uncharacterized LOC101250774)
- LOC101251919 (TBC1 domain family protein)
- LOC101254845 (rab GTPase-activating protein 22)
- LOC101255750 (uncharacterized LOC101255750)
- LOC101256081 (uncharacterized LOC101256081)
- LOC101256842 (uncharacterized LOC101256842)
- LOC101258656 (uncharacterized LOC101258656)
- LOC101259814 (uncharacterized LOC101259814)
- LOC101260951 (TBC domain-containing protein C1952.17c)
- LOC101261487 (rab GTPase-activating protein 22)
- LOC101262565 (putative plant adhesion protein)
- LOC101263416 (rab GTPase-activating protein 22)
- LOC101263918 (uncharacterized LOC101263918)
- LOC101265340 (rab GTPase-activating protein 22)
- LOC101268585 (uncharacterized LOC101268585)
- Solyc02g014450.3
- Solyc03g058470.3
- Solyc07g064230.4
- Solyc09g007160.4
- Solyc09g092070.4
